One subsystem of 2781599.3 (emmamglass/ProbioticsAndWomensHealth), a genome-scale metabolic model of Streptococcus oriscaviae: 5 reactions and 7 genes.
The model file names no subsystems; reactions are grouped by the subsystem or pathway that their identifiers have in BiGG, VMH, KEGG or MetaCyc, so a group may be only a fragment of its pathway.
The model names genes by KEGG entries, such as sag:SAG0168. These are probably homologs, not this organism's own genes.

reaction | equation | compartment | EC | gene rule | PMID
ATP:propanoate phosphotransferase | Propionate + ATP ⇌ Propionyl phosphate + ADP | cytosol | 2.7.2.1, 2.7.2.15 | sag:SAG0168 or achr:C2U31_11105 | -
PTAALT-RXN | Propionyl-CoA + Phosphate ⇌ CoA + Propionyl phosphate | cytosol | 2.3.1.-, 2.3.1.222, 2.3.1.8 | spat:A0O21_04315 | -
Acetoacetyl-CoA:acetate CoA-transferase | Acetate + Acetoacetyl-CoA ⇌ Acetyl-CoA + Acetoacetate | cytosol | 2.8.3.-, 2.8.3.8 | soi:I872_04615 or strn:SNAG_1863 | -
2-Hydroxybutyrate:NAD+ oxidoreductase | 2-Hydroxybutyrate + NAD ⇌ NADH + H+ + 2-Oxobutyrate | cytosol | 1.1.1.27 | ssb:SSUBM407_0854 | -
2-Oxobutanoate formate lyase | CoA + 2-Oxobutyrate ⇌ Formate + Propionyl-CoA | cytosol | 2.3.1.-, 2.3.1.54 | sst:SSUST3_0206 | -

Genes: sag:SAG0168, achr:C2U31_11105, spat:A0O21_04315, soi:I872_04615, strn:SNAG_1863, ssb:SSUBM407_0854, sst:SSUST3_0206

Subsystem: Propanoate metabolism